L-leucine degradation I

Organism: Pseudomonas fluorescens SBW25
Source: PFLU216595Cyc 22.5 (computationally predicted pathway/genome database)

Identifier: LEU-DEG2-PWY
Pathway class: L-leucine Degradation
Evidence: computational

Steps:
1. L-leucine + 2-oxoglutarate <=> L-glutamate + 4-methyl-2-oxopentanoate (EC 2.6.1.6, 2.6.1.42; BRANCHED-CHAINAMINOTRANSFERLEU-RXN)
   enzyme: branched chain amino acid aminotransferase, encoded by PFLU_RS19375
2. 4-methyl-2-oxopentanoate + coenzyme A + NAD+ => isovaleryl-CoA + CO2 + NADH (EC 1.2.1; 2KETO-4METHYL-PENTANOATE-DEHYDROG-RXN)
   enzyme: 4-methyl-2-oxopentanoate dehydrogenase, encoded by PFLU_RS19365; evidence: computational, PMID 15189570
3. isovaleryl-CoA + an oxidized electron-transfer flavoprotein + H+ => 3-methylcrotonyl-CoA + a reduced electron-transfer flavoprotein (EC 1.3.8.4; RXN0-2301)
   enzyme: isovaleryl-CoA dehydrogenase, encoded by PFLU_RS18965
4. 3-methylcrotonyl-CoA + hydrogencarbonate + ATP => 3-methylglutaconyl-CoA + ADP + phosphate + H+ (EC 6.4.1.4; METHYLCROTONYL-COA-CARBOXYLASE-RXN)
   enzyme: 3-methylcrotonyl-CoA carboxylase subunit alpha, encoded by PFLU_RS18980, PFLU_RS21565
   enzyme: methylcrotonoyl-CoA carboxylase, encoded by PFLU_RS18970
5. H2O + 3-methylglutaconyl-CoA => (S)-3-hydroxy-3-methylglutaryl-CoA (EC 4.2.1.18; METHYLGLUTACONYL-COA-HYDRATASE-RXN)
   enzyme: methylglutaconyl-CoA hydratase, encoded by PFLU_RS18975; evidence: computational, PMID 15189570
6. (S)-3-hydroxy-3-methylglutaryl-CoA => acetoacetate + acetyl-CoA (EC 4.1.3.4; HYDROXYMETHYLGLUTARYL-COA-LYASE-RXN)
   enzyme: hydroxymethylglutaryl-CoA lyase, encoded by PFLU_RS18955, PFLU_RS06990

Genes (9): PFLU_RS19375, PFLU_RS19365, PFLU_RS18965, PFLU_RS18980, PFLU_RS18970, PFLU_RS21565, PFLU_RS18975, PFLU_RS18955, PFLU_RS06990
